Glycine and Serine Metabolism in Pontibacillus halophilus JSM 076056 DSM 19796
Subsystem of EMBL GEMs Pontibacillus halophilus JSM 076056 DSM 19796, a genome-scale metabolic model of Pontibacillus halophilus JSM 076056 DSM 19796. It holds 10 reactions and 11 genes.
The model file names no subsystems; reactions are grouped by the subsystem or pathway that their identifiers have in BiGG, VMH, KEGG or MetaCyc, so a group may be only a fragment of its pathway.

- NADP+ + D-Serine ⇌ 2-Aminomalonate semialdehyde + H+ + NADPH in the cytosol. D-serine dehydrogenase, encoded by WP_026799369.1.
- NADP+ + L-Serine ⇌ 2-Aminomalonate semialdehyde + H+ + NADPH in the cytosol. L-serine dehydrogenase (EC 1.1.1.276), encoded by WP_026799158.1 or WP_026799369.1.
- ATP + (R)-Glycerate → D-Glycerate 2-phosphate + ADP + H+ in the cytosol. Glycerate kinase (EC 2.7.1.31), no gene assigned.
- 3-Phospho-D-glycerate + NAD+ → 3-Phosphohydroxypyruvate + H+ + NADH in the cytosol. Phosphoglycerate dehydrogenase (EC 1.1.1.95), encoded by WP_026799358.1.
- 3-Phosphohydroxypyruvate + L-Glutamate → 2-Oxoglutarate + O-Phospho-L-serine in the cytosol. Phosphoserine transaminase (EC 2.6.1.52), no gene assigned.
- H2O + O-Phospho-L-serine → Phosphate + L-Serine in the cytosol. Phosphoserine phosphatase (L-serine) (EC 3.1.3.3), encoded by WP_026800567.1 or WP_036770394.1.
- L-Serine + 5,6,7,8-Tetrahydrofolate ⇌ Glycine + H2O + 5,10-Methylenetetrahydrofolate in the cytosol. Glycine hydroxymethyltransferase, reversible (EC 2.1.2.1), encoded by WP_026799015.1.
- Acetyl-CoA + Glycine ⇌ L-2-Amino-3-oxobutanoate + CoA in the cytosol. Glycine C-acetyltransferase (EC 2.3.1.37), encoded by WP_026799851.1.
- L-Serine → Ammonium + Pyruvate in the cytosol. L-serine deaminase (EC 4.3.1.19), encoded by WP_026800405.1 or (WP_026799736.1 and WP_026799737.1).
- NAD+ + L-Threonine → L-2-Amino-3-oxobutanoate + H+ + NADH in the cytosol. L-threonine dehydrogenase (EC 1.1.1.103), encoded by WP_051239697.1.